EMBL GEMs Salinimicrobium catena CGMCC 1 6101: Cell Envelope Biosynthesis
Organism: Salinimicrobium catena CGMCC 1 6101
112 reactions and 37 genes.
The model file names no subsystems; reactions are grouped by the subsystem or pathway that their identifiers have in BiGG, VMH, KEGG or MetaCyc, so a group may be only a fragment of its pathway.

reaction | equation | compartment | EC | gene rule | PMID
3-oxoacyl-[acyl-carrier-protein] reductase (n-C4:0) | Acetoacetyl-ACP + H+ + NADPH ⇌ (3R)-3-Hydroxyacyl-[acyl-carrier protein] + NADP+ | cytosol | 1.1.1.100 | WP_093112459.1 or WP_093112850.1 or WP_093112878.1 | -
3-hydroxyacyl-[acyl-carrier-protein] dehydratase (n-C4:0) | (3R)-3-Hydroxyacyl-[acyl-carrier protein] → But-2-enoyl-[acyl-carrier protein] + H2O | cytosol | 4.2.1.58 | WP_093112706.1 | -
Enoyl-[acyl-carrier-protein] reductase (NADH) (n-C4:0) | But-2-enoyl-[acyl-carrier protein] + H+ + NADH → Butyryl-ACP (n-C4:0ACP) + NAD+ | cytosol | 2.3.1.- | WP_093112434.1 | -
3-oxoacyl-[acyl-carrier-protein] synthase (n-C6:0) | Butyryl-ACP (n-C4:0ACP) + H+ + Malonyl-[acyl-carrier protein] → 3-Oxohexanoyl-[acyl-carrier protein] + Acyl carrier protein + CO2 | cytosol | 2.3.1.86 | WP_093111436.1 or WP_093111495.1 | -
3-oxoacyl-[acyl-carrier-protein] reductase (n-C6:0) | 3-Oxohexanoyl-[acyl-carrier protein] + H+ + NADPH ⇌ (R)-3-Hydroxyhexanoyl-[acyl-carrier protein] + NADP+ | cytosol | 2.3.1.86 | WP_093112459.1 or WP_093112850.1 or WP_093112878.1 | -
3-hydroxyacyl-[acyl-carrier-protein] dehydratase (n-C6:0) | (R)-3-Hydroxyhexanoyl-[acyl-carrier protein] → H2O + Trans-Hex-2-enoyl-[acyl-carrier protein] | cytosol | 4.2.1.59 | WP_093112706.1 | -
Enoyl-[acyl-carrier-protein] reductase (NADH) (n-C6:0) | H+ + NADH + Trans-Hex-2-enoyl-[acyl-carrier protein] → Hexanoyl-ACP (n-C6:0ACP) + NAD+ | cytosol | 2.3.1.- | WP_093112434.1 | -
3-oxoacyl-[acyl-carrier-protein] synthase (n-C8:0) | H+ + Hexanoyl-ACP (n-C6:0ACP) + Malonyl-[acyl-carrier protein] → 3-Oxooctanoyl-[acyl-carrier protein] + Acyl carrier protein + CO2 | cytosol | 2.3.1.86 | WP_093111436.1 or WP_093111495.1 | -
3-oxoacyl-[acyl-carrier-protein] reductase (n-C8:0) | 3-Oxooctanoyl-[acyl-carrier protein] + H+ + NADPH ⇌ (R)-3-Hydroxyoctanoyl-[acyl-carrier protein] + NADP+ | cytosol | 2.3.1.86 | WP_093112459.1 or WP_093112850.1 or WP_093112878.1 | -
3-hydroxyacyl-[acyl-carrier-protein] dehydratase (n-C8:0) | (R)-3-Hydroxyoctanoyl-[acyl-carrier protein] → H2O + Trans-Oct-2-enoyl-[acyl-carrier protein] | cytosol | 4.2.1.59 | WP_093112706.1 | -
Enoyl-[acyl-carrier-protein] reductase (NADH) (n-C8:0) | H+ + NADH + Trans-Oct-2-enoyl-[acyl-carrier protein] → NAD+ + Octanoyl-ACP (n-C8:0ACP) | cytosol | 2.3.1.- | WP_093112434.1 | -
3-oxoacyl-[acyl-carrier-protein] synthase (n-C10:0) | H+ + Malonyl-[acyl-carrier protein] + Octanoyl-ACP (n-C8:0ACP) → 3-Oxodecanoyl-[acyl-carrier protein] + Acyl carrier protein + CO2 | cytosol | 2.3.1.86 | WP_093111436.1 or WP_093111495.1 | -
3-oxoacyl-[acyl-carrier-protein] reductase (n-C10:0) | 3-Oxodecanoyl-[acyl-carrier protein] + H+ + NADPH ⇌ (R)-3-Hydroxydecanoyl-[acyl-carrier protein] + NADP+ | cytosol | 2.3.1.86 | WP_093112459.1 or WP_093112850.1 or WP_093112878.1 | -
3-hydroxyacyl-[acyl-carrier-protein] dehydratase (n-C10:0) | (R)-3-Hydroxydecanoyl-[acyl-carrier protein] → H2O + Trans-Dec-2-enoyl-[acyl-carrier protein] | cytosol | 4.2.1.59 | WP_093112706.1 | -
Enoyl-[acyl-carrier-protein] reductase (NADH) (n-C10:0) | H+ + NADH + Trans-Dec-2-enoyl-[acyl-carrier protein] → Decanoyl-ACP (n-C10:0ACP) + NAD+ | cytosol | 2.3.1.- | WP_093112434.1 | -
3-oxoacyl-[acyl-carrier-protein] synthase (n-C12:0) | Decanoyl-ACP (n-C10:0ACP) + H+ + Malonyl-[acyl-carrier protein] → 3-Oxododecanoyl-[acyl-carrier protein] + Acyl carrier protein + CO2 | cytosol | 2.3.1.86 | WP_093111436.1 or WP_093111495.1 | -
3-oxoacyl-[acyl-carrier-protein] reductase (n-C12:0) | 3-Oxododecanoyl-[acyl-carrier protein] + H+ + NADPH ⇌ (R)-3-Hydroxydodecanoyl-[acyl-carrier protein] + NADP+ | cytosol | 2.3.1.86 | WP_093112459.1 or WP_093112850.1 or WP_093112878.1 | -
3-hydroxyacyl-[acyl-carrier-protein] dehydratase (n-C12:0) | (R)-3-Hydroxydodecanoyl-[acyl-carrier protein] → H2O + Trans-Dodec-2-enoyl-[acyl-carrier protein] | cytosol | 4.2.1.59 | WP_093112706.1 | -
Enoyl-[acyl-carrier-protein] reductase (NADH) (n-C12:0) | H+ + NADH + Trans-Dodec-2-enoyl-[acyl-carrier protein] → Dodecanoyl-ACP (n-C12:0ACP) + NAD+ | cytosol | 2.3.1.- | WP_093112434.1 | -
3-oxoacyl-[acyl-carrier-protein] synthase (n-C14:0) | Dodecanoyl-ACP (n-C12:0ACP) + H+ + Malonyl-[acyl-carrier protein] → 3-Oxotetradecanoyl-[acyl-carrier protein] + Acyl carrier protein + CO2 | cytosol | 2.3.1.86 | WP_093111436.1 or WP_093111495.1 | -
3-oxoacyl-[acyl-carrier-protein] reductase (n-C14:0) | 3-Oxotetradecanoyl-[acyl-carrier protein] + H+ + NADPH ⇌ (R)-3-Hydroxytetradecanoyl-[acyl-carrier protein] + NADP+ | cytosol | 2.3.1.86 | WP_093112459.1 or WP_093112850.1 or WP_093112878.1 | -
3-hydroxyacyl-[acyl-carrier-protein] dehydratase (n-C14:0) | (R)-3-Hydroxytetradecanoyl-[acyl-carrier protein] → H2O + Trans-Tetradec-2-enoyl-[acyl-carrier protein] | cytosol | 4.2.1.59 | WP_093112706.1 | -
Enoyl-[acyl-carrier-protein] reductase (NADH) (n-C14:0) | H+ + NADH + Trans-Tetradec-2-enoyl-[acyl-carrier protein] → Myristoyl-ACP (n-C14:0ACP) + NAD+ | cytosol | 2.3.1.- | WP_093112434.1 | -
3-oxoacyl-[acyl-carrier-protein] synthase (n-C16:0) | H+ + Malonyl-[acyl-carrier protein] + Myristoyl-ACP (n-C14:0ACP) → 3-Oxohexadecanoyl-[acyl-carrier protein] + Acyl carrier protein + CO2 | cytosol | 2.3.1.86 | WP_093111436.1 or WP_093111495.1 | -
3-oxoacyl-[acyl-carrier-protein] reductase (n-C16:0) | 3-Oxohexadecanoyl-[acyl-carrier protein] + H+ + NADPH ⇌ R-3-hydroxypalmitoyl-[acyl-carrier protein] + NADP+ | cytosol | 2.3.1.86 | WP_093112459.1 or WP_093112850.1 or WP_093112878.1 | -
3-hydroxyacyl-[acyl-carrier-protein] dehydratase (n-C16:0) | R-3-hydroxypalmitoyl-[acyl-carrier protein] → H2O + Trans-Hexadec-2-enoyl-[acyl-carrier protein] | cytosol | 4.2.1.59 | WP_093112706.1 | -
Enoyl-[acyl-carrier-protein] reductase (NADH) (n-C16:0) | H+ + NADH + Trans-Hexadec-2-enoyl-[acyl-carrier protein] → NAD+ + Palmitoyl-ACP (n-C16:0ACP) | cytosol | 1.3.1.9 | WP_093112434.1 | -
3-oxoacyl-[acyl-carrier-protein] synthase (n-C18:0) | H+ + Malonyl-[acyl-carrier protein] + Palmitoyl-ACP (n-C16:0ACP) → 3-Oxooctadecanoyl-[acyl-carrier protein] + Acyl carrier protein + CO2 | cytosol | 2.3.1.41 | WP_093111436.1 or WP_093111495.1 | -
3-oxoacyl-[acyl-carrier-protein] reductase (n-C18:0) | 3-Oxooctadecanoyl-[acyl-carrier protein] + H+ + NADPH ⇌ (R)-3-Hydroxyoctadecanoyl-[acyl-carrier protein] + NADP+ | cytosol | 1.1.1.100 | WP_093112459.1 or WP_093112850.1 or WP_093112878.1 | -
3-hydroxyacyl-[acyl-carrier-protein] dehydratase (n-C18:0) | (R)-3-Hydroxyoctadecanoyl-[acyl-carrier protein] → H2O + Trans-octadec-2-enoyl-[acyl-carrier protein] | cytosol | 4.2.1.61 | WP_093112706.1 | -
Enoyl-[acyl-carrier-protein] reductase (NADH) (n-C18:0) | H+ + NADH + Trans-octadec-2-enoyl-[acyl-carrier protein] → NAD+ + Octadecanoyl-ACP (n-C18:0ACP) | cytosol | 1.3.1.9 | WP_093112434.1 | -
Enoyl-[acyl-carrier-protein] reductase (NADPH) (n-C18:0) | H+ + NADPH + Trans-octadec-2-enoyl-[acyl-carrier protein] → NADP+ + Octadecanoyl-ACP (n-C18:0ACP) | cytosol | 1.3.1.10 | WP_093112434.1 | -
Acyl-[acyl-carrier-protein] synthetase (n-C14:0) | Acyl carrier protein + ATP + Tetradecanoate (n-C14:0) → AMP + Myristoyl-ACP (n-C14:0ACP) + Diphosphate | cytosol | 6.2.1.20 | - | -
Fatty-acyl-ACP hydrolase | H2O + Myristoyl-ACP (n-C14:0ACP) → Acyl carrier protein + H+ + Tetradecanoate (n-C14:0) | cytosol | 3.1.2.14 | WP_093112621.1 | -
Acyl-[acyl-carrier-protein] synthetase  (n-C14:1) | Acyl carrier protein + ATP + Tetradecenoate (n-C14:1) → AMP + Diphosphate + Cis-tetradec-7-enoyl-[acyl-carrier protein] (n-C14:1) | cytosol | 6.2.1.20 | - | -
3-oxoacyl-[acyl-carrier-protein] synthase (n-C16:1) | H+ + Malonyl-[acyl-carrier protein] + Cis-tetradec-7-enoyl-[acyl-carrier protein] (n-C14:1) → 3-oxo-cis-palm-9-eoyl-[acyl-carrier protein] + Acyl carrier protein + CO2 | cytosol | 2.3.1.41 | WP_093111436.1 or WP_093111495.1 | -
3-oxoacyl-[acyl-carrier-protein] reductase (n-C16:1) | 3-oxo-cis-palm-9-eoyl-[acyl-carrier protein] + H+ + NADPH → (R)-3-hydroxy-cis-palm-9-eoyl-[acyl-carrier protein] + NADP+ | cytosol | 1.1.1.100 | WP_093112459.1 or WP_093112850.1 or WP_093112878.1 | -
3-hydroxyacyl-[acyl-carrier-protein] dehydratase (n-C16:1) | (R)-3-hydroxy-cis-palm-9-eoyl-[acyl-carrier protein] → H2O + Trans-3-cis-9-palmitoleoyl-[acyl-carrier protein] | cytosol | 4.2.1.61 | WP_093112706.1 | -
Enoyl-[acyl-carrier-protein] reductase (NADH) (n-C16:1) | H+ + NADH + Trans-3-cis-9-palmitoleoyl-[acyl-carrier protein] → Cis-hexadec-9-enoyl-[acyl-carrier protein] (n-C16:1) + NAD+ | cytosol | 1.3.1.9 | WP_093112434.1 | -
3-oxoacyl-[acyl-carrier-protein] synthase (n-C18:1) | H+ + Cis-hexadec-9-enoyl-[acyl-carrier protein] (n-C16:1) + Malonyl-[acyl-carrier protein] → 3-oxo-cis-vacc-11-enoyl-[acyl-carrier protein] + Acyl carrier protein + CO2 | cytosol | 2.3.1.179 | WP_093111436.1 or WP_093111495.1 | -
3-oxoacyl-[acyl-carrier-protein] reductase (n-C18:1) | 3-oxo-cis-vacc-11-enoyl-[acyl-carrier protein] + H+ + NADPH → (R)-3-hydroxy-cis-vacc-11-enoyl-[acyl-carrier protein] + NADP+ | cytosol | 1.1.1.100 | WP_093112459.1 or WP_093112850.1 or WP_093112878.1 | -
3-hydroxyacyl-[acyl-carrier-protein] dehydratase (n-C18:1) | (R)-3-hydroxy-cis-vacc-11-enoyl-[acyl-carrier protein] → H2O + Trans-3-cis-11-vacceoyl-[acyl-carrier protein] | cytosol | 4.2.1.61 | WP_093112706.1 | -
Enoyl-[acyl-carrier-protein] reductase (NADH) (n-C18:1) | H+ + NADH + Trans-3-cis-11-vacceoyl-[acyl-carrier protein] → NAD+ + Cis-octadec-11-enoyl-[acyl-carrier protein] (n-C18:1) | cytosol | 1.3.1.9 | WP_093112434.1 | -
Enoyl-[acyl-carrier-protein] reductase (NADPH) (n-C18:1) | H+ + NADPH + Trans-3-cis-11-vacceoyl-[acyl-carrier protein] → NADP+ + Cis-octadec-11-enoyl-[acyl-carrier protein] (n-C18:1) | cytosol | 1.3.1.10 | WP_093112434.1 | -
Acyl-[acyl-carrier-protein] synthetase  (n-C16:1) | Acyl carrier protein + ATP + Hexadecenoate (n-C16:1) → AMP + Cis-hexadec-9-enoyl-[acyl-carrier protein] (n-C16:1) + Diphosphate | cytosol | - | - | -
Fatty-acyl-ACP hydrolase | H2O + Cis-hexadec-9-enoyl-[acyl-carrier protein] (n-C16:1) → Acyl carrier protein + H+ + Hexadecenoate (n-C16:1) | cytosol | 3.1.2.14 | WP_093112621.1 | -
Acyl-[acyl-carrier-protein] synthetase  (n-C10:0) | Acyl carrier protein + ATP + Decanoate (n-C10:0) → AMP + Decanoyl-ACP (n-C10:0ACP) + Diphosphate | cytosol | 6.2.1.20 | - | -
Fatty-acyl-ACP hydrolase | Decanoyl-ACP (n-C10:0ACP) + H2O → Acyl carrier protein + Decanoate (n-C10:0) + H+ | cytosol | 3.1.2.21 | WP_093112621.1 | -
Enoyl-[acyl-carrier-protein] reductase (NADPH) (n-C16:1) | H+ + NADPH + Trans-3-cis-9-palmitoleoyl-[acyl-carrier protein] → Cis-hexadec-9-enoyl-[acyl-carrier protein] (n-C16:1) + NADP+ | cytosol | 1.3.1.10 | WP_093112434.1 | -
Fatty-acyl-ACP hydrolase | H2O + Cis-tetradec-7-enoyl-[acyl-carrier protein] (n-C14:1) → Acyl carrier protein + H+ + Tetradecenoate (n-C14:1) | cytosol | 3.1.2.14 | WP_093112621.1 | -
Fatty-acyl-ACP hydrolase | H2O + Palmitoyl-ACP (n-C16:0ACP) → Acyl carrier protein + H+ + Hexadecanoate (n-C16:0) | cytosol | 3.1.2.14 | WP_093112621.1 | -
Enoyl-[acyl-carrier-protein] reductase (NADPH) (n-C16:0) | H+ + NADPH + Trans-Hexadec-2-enoyl-[acyl-carrier protein] → NADP+ + Palmitoyl-ACP (n-C16:0ACP) | cytosol | 1.3.1.10 | WP_093112434.1 | -
Enoyl-[acyl-carrier-protein] reductase (NADPH) (n-C14:0) | H+ + NADPH + Trans-Tetradec-2-enoyl-[acyl-carrier protein] → Myristoyl-ACP (n-C14:0ACP) + NADP+ | cytosol | 2.3.1.86 | WP_093112434.1 | -
Enoyl-[acyl-carrier-protein] reductase (NADPH) (n-C12:0) | H+ + NADPH + Trans-Dodec-2-enoyl-[acyl-carrier protein] → Dodecanoyl-ACP (n-C12:0ACP) + NADP+ | cytosol | 2.3.1.86 | WP_093112434.1 | -
Enoyl-[acyl-carrier-protein] reductase (NADPH) (n-C10:0) | H+ + NADPH + Trans-Dec-2-enoyl-[acyl-carrier protein] → Decanoyl-ACP (n-C10:0ACP) + NADP+ | cytosol | 2.3.1.86 | WP_093112434.1 | -
Trans-2-decenoyl-ACP isomerase | Trans-Dec-2-enoyl-[acyl-carrier protein] ⇌ Cis-dec-3-enoyl-[acyl-carrier protein] (n-C10:1) | cytosol | - | WP_093112706.1 | -
3-oxoacyl-[acyl-carrier-protein] synthase (n-C12:1) | Cis-dec-3-enoyl-[acyl-carrier protein] (n-C10:1) + H+ + Malonyl-[acyl-carrier protein] → 3-oxo-cis-dodec-5-enoyl-[acyl-carrier protein] + Acyl carrier protein + CO2 | cytosol | 2.3.1.41 | WP_093111436.1 or WP_093111495.1 | -
3-oxoacyl-[acyl-carrier-protein] reductase (n-C12:1) | 3-oxo-cis-dodec-5-enoyl-[acyl-carrier protein] + H+ + NADPH → (R)-3-hydroxy-cis-dodec-5-enoyl-[acyl-carrier protein] + NADP+ | cytosol | 1.1.1.100 | WP_093112459.1 or WP_093112850.1 or WP_093112878.1 | -
3-hydroxyacyl-[acyl-carrier-protein] dehydratase (n-C12:1) | (R)-3-hydroxy-cis-dodec-5-enoyl-[acyl-carrier protein] → H2O + Trans-3-cis-5-dodecenoyl-[acyl-carrier protein] | cytosol | 4.2.1.61 | WP_093112706.1 | -
Enoyl-[acyl-carrier-protein] reductase (NADH) (n-C12:1) | H+ + NADH + Trans-3-cis-5-dodecenoyl-[acyl-carrier protein] → Cis-dodec-5-enoyl-[acyl-carrier protein] (n-C12:1) + NAD+ | cytosol | 1.3.1.9 | WP_093112434.1 | -
3-oxoacyl-[acyl-carrier-protein] synthase (n-C14:1) | Cis-dodec-5-enoyl-[acyl-carrier protein] (n-C12:1) + H+ + Malonyl-[acyl-carrier protein] → 3-oxo-cis-myristol-7-eoyl-[acyl-carrier protein] + Acyl carrier protein + CO2 | cytosol | 2.3.1.41 | WP_093111436.1 or WP_093111495.1 | -
3-oxoacyl-[acyl-carrier-protein] reductase (n-C14:1) | 3-oxo-cis-myristol-7-eoyl-[acyl-carrier protein] + H+ + NADPH → (R)-3-hydroxy-cis-myristol-7-eoyl-[acyl-carrier protein] + NADP+ | cytosol | 1.1.1.100 | WP_093112459.1 or WP_093112850.1 or WP_093112878.1 | -
3-hydroxyacyl-[acyl-carrier-protein] dehydratase (n-C14:1) | (R)-3-hydroxy-cis-myristol-7-eoyl-[acyl-carrier protein] → H2O + Trans-3-cis-7-myristoleoyl-[acyl-carrier protein] | cytosol | 4.2.1.61 | WP_093112706.1 | -
Enoyl-[acyl-carrier-protein] reductase (NADH) (n-C14:1) | H+ + NADH + Trans-3-cis-7-myristoleoyl-[acyl-carrier protein] → NAD+ + Cis-tetradec-7-enoyl-[acyl-carrier protein] (n-C14:1) | cytosol | 1.3.1.9 | WP_093112434.1 | -
Enoyl-[acyl-carrier-protein] reductase (NADPH) (n-C14:1) | H+ + NADPH + Trans-3-cis-7-myristoleoyl-[acyl-carrier protein] → NADP+ + Cis-tetradec-7-enoyl-[acyl-carrier protein] (n-C14:1) | cytosol | 1.3.1.10 | WP_093112434.1 | -
Enoyl-[acyl-carrier-protein] reductase (NADPH) (n-C12:1) | H+ + NADPH + Trans-3-cis-5-dodecenoyl-[acyl-carrier protein] → Cis-dodec-5-enoyl-[acyl-carrier protein] (n-C12:1) + NADP+ | cytosol | 1.3.1.10 | WP_093112434.1 | -
Fatty-acyl-ACP hydrolase | H2O + Octanoyl-ACP (n-C8:0ACP) → Acyl carrier protein + H+ + Octanoate (n-C8:0) | cytosol | 3.1.2.21 | WP_093112621.1 | -
Enoyl-[acyl-carrier-protein] reductase (NADPH) (n-C8:0) | H+ + NADPH + Trans-Oct-2-enoyl-[acyl-carrier protein] → NADP+ + Octanoyl-ACP (n-C8:0ACP) | cytosol | 2.3.1.86 | WP_093112434.1 | -
Enoyl-[acyl-carrier-protein] reductase (NADPH) (n-C6:0) | H+ + NADPH + Trans-Hex-2-enoyl-[acyl-carrier protein] → Hexanoyl-ACP (n-C6:0ACP) + NADP+ | cytosol | 2.3.1.86 | WP_093112434.1 | -
Enoyl-[acyl-carrier-protein] reductase (NADPH) (n-C4:0) | But-2-enoyl-[acyl-carrier protein] + H+ + NADPH → Butyryl-ACP (n-C4:0ACP) + NADP+ | cytosol | 2.3.1.86 | WP_093112434.1 | -
D-alanine-D-alanine ligase (reversible) | 2 D-Alanine + ATP ⇌ ADP + D-Alanyl-D-alanine + H+ + Phosphate | cytosol | 6.3.2.4 | WP_093113065.1 or WP_093113548.1 or WP_093113837.1 | -
UDP-N-acetylmuramoyl-L-alanyl-D-glutamyl-meso-2,6-diaminopimeloyl-D-alanyl-D-alanine synthetase | D-Alanyl-D-alanine + ATP + UDP-N-acetylmuramoyl-L-alanyl-D-gamma-glutamyl-meso-2,6-diaminopimelate → ADP + H+ + Phosphate + UDP-N-acetylmuramoyl-L-alanyl-D-glutamyl-meso-2,6-diaminopimeloyl-D-alanyl-D-alanine | cytosol | 6.3.2.10 | WP_093113518.1 | -
Phospho-N-acetylmuramoyl-pentapeptide-transferase (meso-2,6-diaminopimelate) | Undecaprenyl phosphate + UDP-N-acetylmuramoyl-L-alanyl-D-glutamyl-meso-2,6-diaminopimeloyl-D-alanyl-D-alanine → Undecaprenyl-diphospho-N-acetylmuramoyl-L-alanyl-D-glutamyl-meso-2,6-diaminopimeloyl-D-alanyl-D-alanine + UMP | cytosol | 2.7.8.13 | WP_093113844.1 | -
UDP-N-acetylglucosamine-N-acetylmuramyl-(pentapeptide)pyrophosphoryl-undecaprenol N-acetylglucosamine transferase | UDP-N-acetyl-D-glucosamine + Undecaprenyl-diphospho-N-acetylmuramoyl-L-alanyl-D-glutamyl-meso-2,6-diaminopimeloyl-D-alanyl-D-alanine → H+ + Undecaprenyl-diphospho-N-acetylmuramoyl-(N-acetylglucosamine)-L-ala-D-glu-meso-2,6-diaminopimeloyl-D-ala-D-ala + UDP | cytosol | 2.4.1.227 | WP_093113840.1 | -
Ethanolamine ammonia-lyase | Ethanolamine → Acetaldehyde + Ammonium | cytosol | 4.3.1.7 | - | -
Fatty-acid-CoA thioesterase (tetradecanoate) | H2O + Tetradecanoyl-CoA (n-C14:0CoA) → CoA + H+ + Tetradecanoate (n-C14:0) | cytosol | 3.1.2.2 | WP_093111191.1 | -
Fatty-acid-CoA thioesterase (hexadecanoate) | H2O + Palmitoyl-CoA (n-C16:0CoA) → CoA + H+ + Hexadecanoate (n-C16:0) | cytosol | 3.1.2.22 | WP_093111191.1 | -
Fatty-acid-CoA ligase (dodecanoate transport via vectoral Co-A coupling) | ATP [cytosol] + CoA [cytosol] + Dodecanoate (n-C12:0) [periplasm] + H+ [periplasm] → AMP [cytosol] + Dodecanoyl-CoA (n-C12:0CoA) [cytosol] + H+ [cytosol] + Diphosphate [cytosol] | several | - | - | -
Fatty-acid-CoA ligase (tetradecenoate transport via vectoral Co-A coupling) | ATP [cytosol] + CoA [cytosol] + H+ [periplasm] + Tetradecenoate (n-C14:1) [periplasm] → AMP [cytosol] + H+ [cytosol] + Diphosphate [cytosol] + Tetradecenoyl-CoA (n-C14:1CoA) [cytosol] | several | - | - | -
Fatty-acid-CoA ligase (hexadecenoate transport via vectoral Co-A coupling) | ATP [cytosol] + CoA [cytosol] + H+ [periplasm] + Hexadecenoate (n-C16:1) [periplasm] → AMP [cytosol] + H+ [cytosol] + Hexadecenoyl-CoA (n-C16:1CoA) [cytosol] + Diphosphate [cytosol] | several | - | - | -
Fatty-acid-CoA thioesterase (hexadecenoate) | H2O + Hexadecenoyl-CoA (n-C16:1CoA) → CoA + H+ + Hexadecenoate (n-C16:1) | cytosol | - | WP_093111191.1 | -
Fatty-acid-CoA ligase (octadecanoate transport via vectoral Co-A coupling) | ATP [cytosol] + CoA [cytosol] + H+ [periplasm] + Octadecanoate (n-C18:0) [periplasm] → AMP [cytosol] + H+ [cytosol] + Diphosphate [cytosol] + Stearoyl-CoA (n-C18:0CoA) [cytosol] | several | - | - | -
Fatty-acid-CoA ligase (octadecenoate transport via vectoral Co-A coupling) | ATP [cytosol] + CoA [cytosol] + H+ [periplasm] + Octadecenoate (n-C18:1) [periplasm] → AMP [cytosol] + H+ [cytosol] + Octadecenoyl-CoA (n-C18:1CoA) [cytosol] + Diphosphate [cytosol] | several | - | - | -
Glucosamine-1-phosphate N-acetyltransferase | Acetyl-CoA + D-Glucosamine 1-phosphate → N-Acetyl-D-glucosamine 1-phosphate + CoA + H+ | cytosol | 2.3.1.157 | WP_093113970.1 | -
UDP-N-acetylglucosamine diphosphorylase | N-Acetyl-D-glucosamine 1-phosphate + H+ + UTP → Diphosphate + UDP-N-acetyl-D-glucosamine | cytosol | 2.7.7.23 | WP_093113970.1 | -
UDP-N-acetylglucosamine 1-carboxyvinyltransferase | Phosphoenolpyruvate + UDP-N-acetyl-D-glucosamine → Phosphate + UDP-N-acetyl-3-O-(1-carboxyvinyl)-D-glucosamine | cytosol | 2.5.1.7 | WP_093114180.1 | -
UDP-N-acetylenolpyruvoylglucosamine reductase | H+ + NADPH + UDP-N-acetyl-3-O-(1-carboxyvinyl)-D-glucosamine → NADP+ + UDP-N-acetylmuramate | cytosol | 1.3.1.98 | WP_093114453.1 | -
UDP-N-acetylmuramoyl-L-alanine synthetase | L-Alanine + ATP + UDP-N-acetylmuramate → ADP + H+ + Phosphate + UDP-N-acetylmuramoyl-L-alanine | cytosol | 6.3.2.8 | WP_093113491.1 or WP_093113838.1 | -
UDP-N-acetylmuramoyl-L-alanyl-D-glutamate synthetase | ATP + D-Glutamate + UDP-N-acetylmuramoyl-L-alanine → ADP + H+ + Phosphate + UDP-N-acetylmuramoyl-L-alanyl-D-glutamate | cytosol | 6.3.2.9 | WP_093113842.1 | -
UDP-N-acetylmuramoyl-L-alanyl-D-glutamyl-meso-2,6-diaminopimelate synthetase | Meso-2,6-Diaminoheptanedioate + ATP + UDP-N-acetylmuramoyl-L-alanyl-D-glutamate → ADP + H+ + Phosphate + UDP-N-acetylmuramoyl-L-alanyl-D-gamma-glutamyl-meso-2,6-diaminopimelate | cytosol | 6.3.2.13 | WP_093113845.1 | -
Alpha-D-glucose cytidylyltransferase | CTP + D-Glucose 1-phosphate + H+ ⇌ Diphosphate + CDP-glucose | cytosol | 2.7.7.33 | - | -
CDP glucose 4 6 dehydratase | CDP-glucose → H2O + CDP-4-dehydro-6-deoxy-D-glucose | cytosol | 4.2.1.45 | - | -
CDP 4 dehydro 6 deoxyglucose reductase | H+ + NADH + CDP-4-dehydro-6-deoxy-D-glucose → H2O + NAD+ + CDP-4-dehydro-3-6-dideoxy-D-glucose | cytosol | - | - | -
CDP abequose synthase | H+ + NADH + CDP-4-dehydro-3-6-dideoxy-D-glucose → NAD+ + CDP-abequose | cytosol | - | - | -
Abequosyl transferase | CDP-abequose + Undecaprenyl diphosphate galactose-rhamnose-mannose → CDP + H+ + Undecaprenyl diphosphate galactose-rhamnose-mannose-abequose | cytosol | - | - | -
O-antigen Acetyl-Transferase | Acetyl-CoA + Undecaprenyl diphosphate galactose-rhamnose-mannose-abequose → CoA + Undecaprenyl diphosphate galactose-rhamnose-mannose-abequose-acetyl | cytosol | - | - | -
Glucose-1-phosphate thymidylyltransferase | DTTP + D-Glucose 1-phosphate + H+ → DTDPglucose + Diphosphate | cytosol | 2.7.7.24 | WP_093111256.1 or WP_093113322.1 | -
DTDPglucose 4,6-dehydratase | DTDPglucose → DTDP-4-dehydro-6-deoxy-D-glucose + H2O | cytosol | 4.2.1.46 | WP_093111136.1 or WP_093111258.1 or WP_093113321.1 | -
DTDP-4-dehydrorhamnose 3,5-epimerase | DTDP-4-dehydro-6-deoxy-D-glucose → DTDP-4-dehydro-6-deoxy-L-mannose | cytosol | 5.1.3.13 | WP_093111254.1 | -
DTDP-4-dehydrorhamnose reductase | DTDP-4-dehydro-6-deoxy-L-mannose + H+ + NADPH → DTDP-L-rhamnose + NADP+ | cytosol | 1.1.1.133 | WP_093111252.1 | -
Rhamnosyl transferase | DTDP-L-rhamnose + Undecaprenyl diphosphate galactose → DTDP + H+ + Undecaprenyl diphosphate galactose-rhamnose | cytosol | - | - | -
Mannosyl transferase | GDP-D-mannose + Undecaprenyl diphosphate galactose-rhamnose → GDP + H+ + Undecaprenyl diphosphate galactose-rhamnose-mannose | cytosol | - | - | -
UTP-glucose-1-phosphate uridylyltransferase (irreversible) | D-Glucose 1-phosphate + H+ + UTP → Diphosphate + UDPglucose | cytosol | 2.7.7.9 | WP_093111199.1 | -
UDPglucose 6-dehydrogenase | H2O + 2 NAD+ + UDPglucose → 3 H+ + 2 NADH + UDP-D-glucuronate | cytosol | 1.1.1.22 | WP_093112636.1 | -
Glutamine-fructose-6-phosphate transaminase | D-Fructose 6-phosphate + L-Glutamine → D-Glucosamine 6-phosphate + L-Glutamate | cytosol | 2.6.1.16 | WP_093111720.1 | -
Phosphoglucosamine mutase | D-Glucosamine 1-phosphate ⇌ D-Glucosamine 6-phosphate | cytosol | 5.4.2.10 | - | -
Glutamate racemase | D-Glutamate ⇌ L-Glutamate | cytosol | 5.1.1.3 | WP_093110624.1 | -
Mannose-1-phosphate guanylyltransferase (GDP) | GDP + H+ + D-Mannose 1-phosphate → GDP-D-mannose + Phosphate | cytosol | 2.7.7.22 | WP_093113535.1 or WP_093114425.1 | -
Undecaprenyl-diphosphatase | H2O + Undecaprenyl diphosphate → H+ + Phosphate + Undecaprenyl phosphate | cytosol | - | WP_093111837.1 | -
Undecaprenol-phosphate galactosephosphotransferase | 2 H+ + Undecaprenyl phosphate + UDPgalactose → UMP + Undecaprenyl diphosphate galactose | cytosol | - | - | -
Undecaprenyl phosphate 4-amino-4-deoxy L-arabinose synthase | Undecaprenyl phosphate + Uridine 5''-diphospho-{beta}-4-deoxy-4-amino-L-arabinose → Undecaprenyl phosphate-4-amino-4-deoxy-L-arabinose + UDP | cytosol | - | WP_093113966.1 | -
Undecaprenyl-diphosphatase (periplasm) | H2O + Undecaprenyl diphosphate → H+ + Phosphate + Undecaprenyl phosphate | extracellular space | - | WP_093111837.1 | -

Genes: WP_093112706.1, WP_093112459.1, WP_093112850.1, WP_093112878.1, WP_093111436.1, WP_093111495.1, WP_093113065.1, WP_093113548.1, WP_093113837.1, WP_093112434.1, WP_093112621.1, WP_093111191.1, WP_093113970.1, WP_093111256.1, WP_093113322.1, WP_093111199.1, WP_093111720.1, WP_093110624.1, WP_093113535.1, WP_093114425.1, WP_093113844.1, WP_093111254.1, WP_093111252.1, WP_093111136.1, WP_093111258.1, WP_093113321.1, WP_093113845.1, WP_093114180.1, WP_093113840.1, WP_093113842.1, WP_093113491.1, WP_093113838.1, WP_093114453.1, WP_093111837.1, WP_093112636.1, WP_093113518.1, WP_093113966.1